Organism: Candidatus Chromulinivorax destructor. Proteins placed by automatic annotation (unreviewed entries).

Member: phosphatidylglycerol--prolipoprotein diacylglyceryl transferase (EC 2.5.1.145). Genes: lgt (C0J27_03800, A0A345ZC25)
  L-cysteinyl-[prolipoprotein] + a 1,2-diacyl-sn-glycero-3-phospho-(1'-sn-glycerol) = an S-1,2-diacyl-sn-glyceryl-L-cysteinyl-[prolipoprotein] + sn-glycerol 1-phosphate + H(+) [RHEA:56712]

Pathway: lipoprotein biosynthesis (diacylglyceryl transfer) (protein modification) in Candidatus Chromulinivorax destructor.
